L-methionine biosynthesis via salvage pathway in Ruegeria conchae

Class: Amino-acid biosynthesis. Proteins placed by automatic annotation (unreviewed entries).

Sub-pathway: S-methyl-5-thio-alpha-D-ribose 1-phosphate from S-methyl-5'-thioadenosine (phosphorylase route)
Step 1 of 1: S-methyl-5'-thioadenosine phosphorylase (EC 2.4.2.28). Genes: mtnP (CLV75_1401, A0A497ZPY9)
  S-methyl-5'-thioadenosine + phosphate = 5-(methylsulfanyl)-alpha-D-ribose 1-phosphate + adenine [RHEA:11852]
